CRISPR-Cas system in Bifidobacterium longum sub infantis ATCC 15697

Genome GCF_000020425.1 (Actinomycetota); 2 of 46 orthologous groups present.

- Csa3, CRISPR-associated protein Csa3, CARF domain (COG3415): BLON_RS03340 (WP_012577057.1, 162 aa), BLON_RS10845 (WP_012578361.1, 137 aa)
- Cas9, CRISPR-Cas system type-II protein Cas9 (COG3513): BLON_RS08605 (WP_012577966.1, 110 aa)
Not found in this genome: Cas3 (COG1203), Csm5 (COG1332), Cmr4 (COG1336), Csm3 (COG1337), Cas2 (COG1343), Cas10 (COG1353), Cmr1 (COG1367), Csm2 (COG1421), Cas4 (COG1468), Csx1 (COG1517), Cas1 (COG1518), Csm4 (COG1567), Cas6 (COG1583), Cmr6 (COG1604), Cas5 (COG1688), Cmr3 (COG1769), Cas7 (COG1857), Cas3 (COG2254), Cmr5 (COG3337), Cas7 (COG3649), Csm6 (COG4006), Cas4 (COG4343), Cas6a (COG5551), Cas10d (COG5930), Cas12a (COG5931), Cas3f (COG5932), Cas5f (COG5933), Cas6e (COG5934), Cas6f (COG5935), Cas7f (COG5936), Cas8a4 (COG5937), Cas8b1 (COG5938), Cas8b2 (COG5939), Cas8b3 (COG5940), Cas8c (COG5941), Cas8e (COG5942), Cas8f (COG5943), Cas8g1 (COG5944), Csb1gr7 (COG5945), Csb5gr5 (COG5946), Csc1gr5 (COG5947), Csc2gr7 (COG5948), Cse2gr11 (COG5949), Csx10gr5 (COG5950)
